L-proline biosynthesis in Spizaetus tyrannus

Class: Amino-acid biosynthesis. Proteins placed by automatic annotation (unreviewed entries).

Sub-pathway: L-glutamate 5-semialdehyde from L-glutamate
Step 2 of 2: glutamate-5-semialdehyde dehydrogenase (EC 1.2.1.41); glutamate 5-kinase (EC 2.7.2.11). Genes: Aldh18a1 (SPITYR_R02928, A0A7L0CJV8)
  L-glutamate 5-semialdehyde + phosphate + NADP(+) = L-glutamyl 5-phosphate + NADPH + H(+) [RHEA:19541]
  L-glutamate + ATP = L-glutamyl 5-phosphate + ADP [RHEA:14877]

Sub-pathway: L-glutamate 5-semialdehyde from L-ornithine
Step 1 of 1: ornithine aminotransferase (EC 2.6.1.13). Genes: Oat (SPITYR_R14438, A0A7L0BYM7)
  a 2-oxocarboxylate + L-ornithine = L-glutamate 5-semialdehyde + an L-alpha-amino acid [RHEA:13877]
  L-ornithine + 2-oxoglutarate = L-glutamate 5-semialdehyde + L-glutamate [RHEA:25160]

Sub-pathway: L-proline from L-glutamate 5-semialdehyde
Step 1 of 1: pyrroline-5-carboxylate reductase (EC 1.5.1.2). Genes: Pycr3 (SPITYR_R08067, A0A7L0BYP2)
  L-proline + NAD(+) = (S)-1-pyrroline-5-carboxylate + NADH + 2 H(+) [RHEA:14105]
  L-proline + NADP(+) = (S)-1-pyrroline-5-carboxylate + NADPH + 2 H(+) [RHEA:14109]
Step 1 of 1: pyrroline-5-carboxylate reductase (EC 1.5.1.2). Genes: Pycr2 (SPITYR_R09590, A0A7L0C847)
  L-proline + NADP(+) = (S)-1-pyrroline-5-carboxylate + NADPH + 2 H(+) [RHEA:14109]
  L-proline + NAD(+) = (S)-1-pyrroline-5-carboxylate + NADH + 2 H(+) [RHEA:14105]
